Pathway: Cysteine and methionine metabolism - Exiguobacterium acetylicum
KEGG pathway eace00270
Organism: Exiguobacterium acetylicum (Prokaryotes > Bacteria > Bacilli > Exiguobacterium)
Projected from a reference pathway through KEGG orthologs, so not all of it need apply to this organism.
Class: Metabolism > Amino acid metabolism

Cysteine and methionine are sulfur-containing amino acids. Cysteine is synthesized from serine through different pathways in different organism groups. In bacteria and plants, cysteine is converted from serine (via acetylserine) by transfer of hydrogen sulfide. In animals, methionine-derived homocysteine is used as sulfur source and its condensation product with serine (cystathionine) is converted to cysteine. Cysteine is metabolized to pyruvate in multiple routes. Methionine is an essential amino acid, which animals cannot synthesize. In bacteria and plants, methionine is synthesized from aspartate. S-Adenosylmethionine (SAM), synthesized from methionine and ATP, is a methyl group donor in many important transfer reactions including DNA methylation for regulation of gene expression. SAM may also be used to regenerate methionine in the methionine salvage pathway.

Methionine salvage pathway (module M00034, complete in this genome)
(1) L-Methionine => S-Adenosyl-L-methionine. Orthophosphate + Diphosphate + S-Adenosyl-L-methionine <=> ATP + L-Methionine + H2O (R00177, EC 2.5.1.6). Catalysed by S-adenosylmethionine synthetase: metK (KKI46_12555).
(2) S-Adenosyl-L-methionine => S-Adenosylmethioninamine. S-Adenosyl-L-methionine + H+ <=> S-Adenosylmethioninamine + CO2 (R00178, EC 4.1.1.50). Catalysed by S-adenosylmethionine decarboxylase: KKI46_12135.
(3) S-Adenosylmethioninamine => 5'-Methylthioadenosine. S-Adenosylmethioninamine + Putrescine <=> 5'-Methylthioadenosine + Spermidine (R01920, EC 2.5.1.16). Catalysed by spermidine synthase: speE (KKI46_01545).
(4) 5'-Methylthioadenosine => 5-Methylthio-D-ribose. 5'-Methylthioadenosine + H2O <=> Adenine + 5-Methylthio-D-ribose (R01401, EC 3.2.2.9). Catalysed by adenosylhomocysteine nucleosidase: KKI46_07075, mtnN (KKI46_11485).
(5) 5-Methylthio-D-ribose => S-Methyl-5-thio-D-ribose 1-phosphate. ATP + 5-Methylthio-D-ribose <=> ADP + S-Methyl-5-thio-D-ribose 1-phosphate (R04143, EC 2.7.1.100). Catalysed by 5-methylthioribose kinase: KKI46_02475.
- Alternative to steps 4-5: 5'-Methylthioadenosine => S-Methyl-5-thio-D-ribose 1-phosphate. 5'-Methylthioadenosine + Orthophosphate <=> Adenine + S-Methyl-5-thio-D-ribose 1-phosphate (R01402, EC 2.4.2.28). Catalysed by purine-nucleoside/S-methyl-5'-thioadenosine phosphorylase / adenosine deaminase: pgeF (KKI46_10945).
(6) S-Methyl-5-thio-D-ribose 1-phosphate <=> S-Methyl-5-thio-D-ribulose 1-phosphate (R04420, EC 5.3.1.23). Catalysed by methylthioribose-1-phosphate isomerase: mtnA (KKI46_02480).
(7) S-Methyl-5-thio-D-ribulose 1-phosphate => 2,3-Diketo-5-methylthiopentyl-1-phosphate. S-Methyl-5-thio-D-ribulose 1-phosphate <=> 2,3-Diketo-5-methylthiopentyl-1-phosphate + H2O (R07392, EC 4.2.1.109). Catalysed by methylthioribulose-1-phosphate dehydratase: KKI46_02460.
(8) 2,3-Diketo-5-methylthiopentyl-1-phosphate <=> 2-Hydroxy-3-keto-5-methylthiopentenyl-1-phosphate (R07393, EC 5.3.2.5). Catalysed by 2,3-diketo-5-methylthiopentyl-1-phosphate enolase: KKI46_02470.
(9) 2-Hydroxy-3-keto-5-methylthiopentenyl-1-phosphate => 1,2-Dihydroxy-5-(methylthio)pent-1-en-3-one. 2-Hydroxy-3-keto-5-methylthiopentenyl-1-phosphate + H2O <=> 1,2-Dihydroxy-5-(methylthio)pent-1-en-3-one + Orthophosphate (R07394, EC 3.1.3.87). Catalysed by 2-hydroxy-3-keto-5-methylthiopentenyl-1-phosphate phosphatase: KKI46_02465.
(10) 1,2-Dihydroxy-5-(methylthio)pent-1-en-3-one => 4-Methylthio-2-oxobutanoic acid. 1,2-Dihydroxy-5-(methylthio)pent-1-en-3-one + Oxygen <=> 4-Methylthio-2-oxobutanoic acid + Formate (R07364, EC 1.13.11.54). Catalysed by 1,2-dihydroxy-3-keto-5-methylthiopentene dioxygenase: KKI46_02455.
(11) 4-Methylthio-2-oxobutanoic acid <=> L-Methionine. L-Glutamine + 4-Methylthio-2-oxobutanoic acid <=> 2-Oxoglutaramate + L-Methionine (R12507, EC 2.6.1.117). Catalysed by L-glutamine---4-(methylsulfanyl)-2-oxobutanoate aminotransferase: KKI46_13820.

Cysteine biosynthesis, methionine => cysteine (module M00609, complete in this genome)
(1) L-Methionine => S-Adenosyl-L-methionine. Reaction R00177 (metK), as in step 1 of module M00034.
(2) S-Adenosyl-L-methionine <=> S-Adenosyl-L-homocysteine (R10404, EC 2.1.1.-). Catalysed by putative AdoMet-dependent methyltransferase: KKI46_12860.
(3) S-Adenosyl-L-homocysteine => S-Ribosyl-L-homocysteine. S-Adenosyl-L-homocysteine + H2O <=> S-Ribosyl-L-homocysteine + Adenine (R00194, EC 3.2.2.9). Catalysed by adenosylhomocysteine nucleosidase: KKI46_07075, mtnN.
(4) S-Ribosyl-L-homocysteine => L-Homocysteine. S-Ribosyl-L-homocysteine <=> (S)-4,5-Dihydroxypentane-2,3-dione + L-Homocysteine (R01291, EC 4.4.1.21). Catalysed by S-ribosylhomocysteine lyase: KKI46_12855.
(5) L-Homocysteine => L-Cystathionine. O-Acetyl-L-serine + L-Homocysteine <=> L-Cystathionine + Acetate (R10305, EC 2.5.1.134). Catalysed by cystathionine beta-synthase (O-acetyl-L-serine): KKI46_12850.
(6) L-Cystathionine <=> L-Cysteine. L-Cystathionine + H2O <=> L-Cysteine + Ammonia + 2-Oxobutanoate (R01001, EC 4.4.1.1). Catalysed by cystathionine gamma-lyase / homocysteine desulfhydrase: KKI46_12845.

Cysteine biosynthesis, serine => cysteine (module M00021, complete in this genome)
(1) L-Serine <=> O-Acetyl-L-serine. L-Serine + Acetyl-CoA <=> O-Acetyl-L-serine + CoA (R00586, EC 2.3.1.30). Catalysed by serine O-acetyltransferase: cysE (KKI46_00565).
(2) O-Acetyl-L-serine + Hydrogen sulfide => L-Cysteine. O-Acetyl-L-serine + Hydrogen sulfide <=> L-Cysteine + Acetate (R00897, EC 2.5.1.47). Catalysed by cysteine synthase: cysK (KKI46_00415), KKI46_16895.

Further reactions
- L-Aspartate => 4-Phospho-L-aspartate. ATP + L-Aspartate <=> ADP + 4-Phospho-L-aspartate (R00480, EC 2.7.2.4). Catalysed by aspartate kinase: KKI46_02755.
- 4-Phospho-L-aspartate => L-Aspartate 4-semialdehyde. L-Aspartate 4-semialdehyde + Orthophosphate + NADP+ <=> 4-Phospho-L-aspartate + NADPH + H+ (R02291, EC 1.2.1.11). Catalysed by aspartate-semialdehyde dehydrogenase: KKI46_02760.
- L-Cystathionine => L-Homocysteine. L-Cystathionine + H2O <=> L-Homocysteine + Ammonia + Pyruvate (R01286, EC 4.4.1.13). Catalysed by cysteine-S-conjugate beta-lyase: KKI46_09805.
- S-Adenosyl-L-methionine => S-Adenosyl-L-homocysteine. S-Adenosyl-L-methionine + DNA cytosine <=> S-Adenosyl-L-homocysteine + 5-Methylcytosine in DNA (R04858, EC 2.1.1.37). Catalysed by DNA (cytosine-5)-methyltransferase 1: KKI46_01870, KKI46_15945, dcm (KKI46_16980).
- 1,2-Dihydroxy-5-(methylthio)pent-1-en-3-one => 3-(Methylthio)propanoate. 1,2-Dihydroxy-5-(methylthio)pent-1-en-3-one + Oxygen <=> 3-(Methylthio)propanoate + Formate + CO (R07363, EC 1.13.11.53). Catalysed by 1,2-dihydroxy-3-keto-5-methylthiopentene dioxygenase: KKI46_02455.
- L-Homocysteine => L-Methionine. S-Methyl-L-methionine + L-Homocysteine <=> 2 L-Methionine (R11063, EC 2.1.1.10). Catalysed by homocysteine S-methyltransferase: mmuM (KKI46_16135).
- 2-Oxobutanoate <=> (S)-2-Aminobutanoate. (S)-2-Aminobutanoate + 2-Oxoglutarate <=> 2-Oxobutanoate + L-Glutamate (R10991, EC 2.6.1.42). Catalysed by branched-chain amino acid aminotransferase: KKI46_02780.
- L-Cysteine <=> Pyruvate. L-Cysteine + H2O <=> Hydrogen sulfide + Pyruvate + Ammonia (R00782, EC 4.4.1.1, 4.4.1.13). Catalysed by cysteine-S-conjugate beta-lyase: KKI46_09805; cystathionine gamma-lyase / homocysteine desulfhydrase: KKI46_12845.
- 3-Sulfino-L-alanine => 3-Sulfinylpyruvate. 3-Sulfino-L-alanine + 2-Oxoglutarate <=> 3-Sulfinylpyruvate + L-Glutamate (R02619, EC 2.6.1.1). Catalysed by aspartate aminotransferase: KKI46_10025.
- Mercaptopyruvate => 3-Mercaptolactate. 3-Mercaptolactate + NAD+ <=> Mercaptopyruvate + NADH + H+ (R03104, EC 1.1.1.27). Catalysed by L-lactate dehydrogenase: KKI46_04750.
- Mercaptopyruvate => Pyruvate. Mercaptopyruvate + Thioredoxin <=> Hydrogen sulfide + Pyruvate + Thioredoxin disulfide (R03105, EC 2.8.1.2). Catalysed by thiosulfate/3-mercaptopyruvate sulfurtransferase: KKI46_03780.
- L-Cysteine <=> Mercaptopyruvate. L-Cysteine + 2-Oxoglutarate <=> Mercaptopyruvate + Glutamate (R00896, EC 2.6.1.1). Catalysed by aspartate aminotransferase: KKI46_10025.
- L-Cysteate <=> 3-Sulfopyruvate. L-Cysteate + 2-Oxoglutarate <=> 3-Sulfopyruvate + L-Glutamate (R02433, EC 2.6.1.1). Catalysed by aspartate aminotransferase: KKI46_10025.
- L-Cystine => Thiocysteine. L-Cystine + H2O <=> Pyruvate + Ammonia + Thiocysteine (R02408, EC 4.4.1.1, 4.4.1.13). Catalysed by cysteine-S-conjugate beta-lyase: KKI46_09805; cystathionine gamma-lyase / homocysteine desulfhydrase: KKI46_12845.
- L-Serine => Dehydroalanine. L-Serine <=> Dehydroalanine + H2O (R00590, EC 4.3.1.17). Catalysed by L-serine dehydratase: sdaAA (KKI46_10725), sdaAB (KKI46_10730).
- O-Phospho-L-serine <=> 3-Phosphonooxypyruvate. O-Phospho-L-serine + 2-Oxoglutarate <=> 3-Phosphonooxypyruvate + L-Glutamate (R04173, EC 2.6.1.52). Catalysed by phosphoserine aminotransferase: serC (KKI46_09570).
- 3-Phosphonooxypyruvate <=> 3-Phospho-D-glycerate. 3-Phospho-D-glycerate + NAD+ <=> 3-Phosphonooxypyruvate + NADH + H+ (R01513, EC 1.1.1.95). Catalysed by D-3-phosphoglycerate dehydrogenase / 2-oxoglutarate reductase: KKI46_09575.
- O-Phospho-L-serine => L-Cysteine. O-Phospho-L-serine + Hydrogen sulfide <=> L-Cysteine + Orthophosphate (R07274, EC 2.5.1.47). Catalysed by cysteine synthase: cysK, KKI46_16895.
- L-Methionine S-oxide => L-Methionine. L-Methionine + Thioredoxin disulfide + H2O <=> L-Methionine S-oxide + Thioredoxin (R02025, EC 1.8.4.14). Catalysed by L-methionine (R)-S-oxide reductase: KKI46_12305.
- (2R)-3-Sulfolactate <=> 3-Sulfopyruvate. (2R)-3-Sulfolactate + NAD+ <=> 3-Sulfopyruvate + NADH + H+ (R07136, EC 1.1.1.37). Catalysed by malate dehydrogenase: mdh (KKI46_12180).

Modules complete in this genome
- Cysteine biosynthesis, serine => cysteine (M00021)
- Methionine salvage pathway (M00034)
- Cysteine biosynthesis, methionine => cysteine (M00609)
